Organism: 'Catharanthus roseus' aster yellows phytoplasma. Proteins placed by automatic annotation (unreviewed entries).

Sub-pathway: 2-amino-4-hydroxy-6-hydroxymethyl-7,8-dihydropteridine diphosphate from 7,8-dihydroneopterin triphosphate
Step 4 of 4: 2-amino-4-hydroxy-6-hydroxymethyldihydropteridine diphosphokinase (EC 2.7.6.3). Genes: folK (EXT02_00875, A0A4P6M8R4)
  6-hydroxymethyl-7,8-dihydropterin + ATP = (7,8-dihydropterin-6-yl)methyl diphosphate + AMP + H(+) [RHEA:11412]

Not placed at a step:
Other members. Genes: EXT02_01490 (A0A4P6MAK5)

Pathway: tetrahydrofolate biosynthesis (cofactor biosynthesis) in 'Catharanthus roseus' aster yellows phytoplasma.
